One subsystem of KBase model GCF_000689415.1, a genome-scale metabolic model of Pseudomonas knackmussii B13: 7 reactions and 30 genes.
The model file names no subsystems; reactions are grouped by the subsystem or pathway that their identifiers have in BiGG, VMH, KEGG or MetaCyc, so a group may be only a fragment of its pathway.

1. (S)-3-Hydroxybutanoyl-CoA:NAD+ oxidoreductase, EC 1.1.1.211, 1.1.1.35
   NAD + (S)-3-Hydroxybutyryl-CoA ⇌ NADH + H+ + Acetoacetyl-CoA  (cytosol)
   Genes: PKB_RS28425 and PKB_RS20640 and PKB_RS15405 and PKB_RS00220 and PKB_RS09455 and PKB_RS27220 and PKB_RS00245 and PKB_RS18685
   KEGG R01975

2. Acetyl-CoA:acetyl-CoA C-acetyltransferase, EC 2.3.1.9
   2 Acetyl-CoA ⇌ CoA + Acetoacetyl-CoA  (cytosol)
   Genes: (PKB_RS19655 and PKB_RS20915 and PKB_RS22915 and PKB_RS15540 and PKB_RS13975 and PKB_RS09450 and PKB_RS15400 and PKB_RS25170 and PKB_RS18680 and PKB_RS24395 and PKB_RS20980) or (PKB_RS19655 and PKB_RS20915 and PKB_RS22915 and PKB_RS15540 and PKB_RS09450 and PKB_RS13975 and PKB_RS15400 and PKB_RS25170 and PKB_RS24395 and PKB_RS21615 and PKB_RS18680 and PKB_RS20980)
   KEGG R00238

3. acyl-CoA dehydrogenase (octanoyl-CoA)
   NADH + H+ + (2E)-Octenoyl-CoA → NAD + Octanoyl-CoA  (cytosol)
   Genes: PKB_RS10465 and PKB_RS20935 and PKB_RS26575

4. acyl-CoA dehydrogenase (tetradecanoyl-CoA)
   NADH + H+ + (2E)-Tetradecenoyl-CoA → NAD + Myristoyl-CoA  (cytosol)
   Genes: PKB_RS10465 and PKB_RS26575 and PKB_RS20935

5. (S)-3-Hydroxybutanoyl-CoA 3-epimerase, EC 5.1.2.3
   (S)-3-Hydroxybutyryl-CoA ⇌ (R)-3-Hydroxybutanoyl-CoA  (cytosol)
   Genes: PKB_RS00245 and PKB_RS27220 and PKB_RS09455 and PKB_RS18685
   KEGG R03276

6. (S)-3-Hydroxybutanoyl-CoA hydro-lyase, EC 4.2.1.-, 4.2.1.17, 4.2.1.55
   (S)-3-Hydroxybutyryl-CoA ⇌ H2O + Crotonyl-CoA  (cytosol)
   Genes: PKB_RS22700 and PKB_RS04530 and PKB_RS00590 and PKB_RS27220 and PKB_RS05845 and PKB_RS20995 and PKB_RS21005 and PKB_RS00245 and PKB_RS18685
   KEGG R03026

7. Butanoyl-CoA:oxygen 2-oxidoreductase, EC 1.3.3.6, 1.3.8.1, 1.3.99.-
   Crotonyl-CoA + FADH2 → FAD + H+ + Butyryl-CoA  (cytosol)
   Genes: PKB_RS14460
   KEGG R01175

Genes: PKB_RS28425, PKB_RS20640, PKB_RS15405, PKB_RS00220, PKB_RS09455, PKB_RS27220, PKB_RS00245, PKB_RS18685, PKB_RS19655, PKB_RS20915, PKB_RS22915, PKB_RS15540, PKB_RS13975, PKB_RS09450, PKB_RS15400, PKB_RS25170, PKB_RS18680, PKB_RS24395, PKB_RS20980, PKB_RS21615, PKB_RS10465, PKB_RS20935, PKB_RS26575, PKB_RS14460, PKB_RS22700, PKB_RS04530, PKB_RS00590, PKB_RS05845, PKB_RS20995, PKB_RS21005

Subsystem: Fatty Acid Degradation